Clusters of the STRING functional association network
Organism: Erythranthe guttata
Each line gives the genes, then the name.

A0A022PXU0, A0A022PZE7, A0A022QHS4, A0A022QJR3, A0A022R270, A0A022RMN3 -> Mixed, incl. beta-N-acetylglucosaminylglycopeptide beta-1,4-galactosyltransferase activity, and Early nodulin-like protein domain
A0A022Q2E9, A0A022QDT0, A0A022QL64, A0A022QNL6, A0A022R6N5 -> Mixed, incl. Uncharacterized protein At4g06598-like, and PDDEXK-like family of unknown function
A0A022Q4M0, A0A022QCE6, A0A022QEB2, A0A022QJ55, A0A022R747, A0A022RQQ7, A0A022RS06, A0A022RW86, A0A022RWU9, A0A022RX11, A0A022S486 -> Mostly uncharacterized, incl. TMEM33/Pom33 family, and Zinc finger protein ZAT1/4/9
A0A022QJ55, A0A022RQQ7, A0A022RS06, A0A022RWU9, A0A022RX11 -> Mixed, incl. TMEM33/Pom33 family, and Zinc finger protein ZAT1/4/9
A0A022QJN9, A0A022R196, A0A022R5Z8, A0A022RL33, A0A022RRZ9 -> Mixed, incl. Dcp2, box A domain, and YjeF N-terminal domain
A0A022QP84, A0A022QRR9, A0A022QTB9, A0A022QW16, A0A022R355, A0A022R6I1 -> Mixed, incl. RNA folding, and Domain of unknown function (DUF3490)
A0A022QVT5, A0A022RF60, A0A022RGR9, A0A022RJ94, A0A022RPB0 -> Mixed, incl. Mlo family, and PB1 domain
A0A022Q7I4, A0A022QJ59, A0A022QK04, A0A022QRQ9, A0A022RAJ2, A0A022RRG6 -> RNA recognition motif 2, and Positive regulation of cellular response to heat
A0A022PTT2, A0A022Q5J2, A0A022Q768, A0A022QAF3, A0A022QMG7, A0A022QRZ7, A0A022QWU1, A0A022R1W4, A0A022R7A8, A0A022RJL8, A0A022RLS9, A0A022S164 -> Mixed, incl. Protein of unknown function DUF829, TMEM53, and Plant galacturonosyltransferase GAUT
A0A022PTT2, A0A022Q5J2, A0A022QMG7, A0A022QRZ7, A0A022R1W4, A0A022R7A8 -> Mixed, incl. Plant galacturonosyltransferase GAUT, and Zinc finger, C3HC4 type (RING finger)
A0A022Q768, A0A022QAF3, A0A022QWU1, A0A022RJL8, A0A022RLS9, A0A022S164 -> Mixed, incl. Transmembrane protein 214, and Protein of unknown function DUF829, TMEM53
A0A022PR42, A0A022PT41, A0A022PUN8, A0A022PVU2, A0A022PZ02, A0A022PZX3, A0A022Q065, A0A022Q0W6, A0A022Q1N2, A0A022Q1T1, A0A022Q2L7, A0A022Q2X5, A0A022Q3F3, A0A022Q3K2, A0A022Q7N9, A0A022Q968, A0A022QBB3, A0A022QDZ7, A0A022QFA3, A0A022QFG0, A0A022QFQ8, A0A022QI92, A0A022QIA0, A0A022QL06, A0A022QM54, A0A022QMQ0, A0A022QNI2, A0A022QNZ7, A0A022QPV2, A0A022QPZ2, A0A022QPZ5, A0A022QS04, A0A022QS54, A0A022QVQ9, A0A022QXA9, A0A022R257, A0A022R3F3, A0A022R532, A0A022R609, A0A022R6S7, A0A022R9R1, A0A022R9X1, A0A022RAU7, A0A022RB42, A0A022RDD4, A0A022RES9, A0A022RG31, A0A022RIM2, A0A022RK09, A0A022RN88, A0A022RPZ6, A0A022RR34, A0A022RSB3, A0A022RSN2, A0A022RXB5, A0A022RXN2, A0A022RY11, A0A022S077, A0A022S0G2, A0A022S0Q8 -> Mixed, incl. Glycosyltransferase BC10-like, and Agenet domain
A0A022PR42, A0A022PVU2, A0A022PZ02, A0A022Q065, A0A022Q0W6, A0A022Q1N2, A0A022Q2L7, A0A022Q2X5, A0A022Q3F3, A0A022Q3K2, A0A022Q7N9, A0A022Q968, A0A022QDZ7, A0A022QFA3, A0A022QFQ8, A0A022QIA0, A0A022QM54, A0A022QPZ2, A0A022QPZ5, A0A022QS04, A0A022QXA9, A0A022R257, A0A022R3F3, A0A022R532, A0A022R609, A0A022R9R1, A0A022R9X1, A0A022RAU7, A0A022RB42, A0A022RDD4, A0A022RES9, A0A022RG31, A0A022RIM2, A0A022RK09, A0A022RPZ6, A0A022RR34, A0A022RSB3, A0A022RXB5, A0A022RXN2, A0A022S077, A0A022S0Q8 -> Mixed, incl. Glycosyltransferase BC10-like, and Domain of unknown function DUF4094
A0A022PR42, A0A022PVU2, A0A022PZ02, A0A022Q0W6, A0A022Q1N2, A0A022Q2L7, A0A022Q2X5, A0A022Q3F3, A0A022Q3K2, A0A022Q7N9, A0A022Q968, A0A022QDZ7, A0A022QFQ8, A0A022QIA0, A0A022QM54, A0A022QPZ2, A0A022QPZ5, A0A022QS04, A0A022QXA9, A0A022R257, A0A022R532, A0A022R609, A0A022R9R1, A0A022RAU7, A0A022RDD4, A0A022RES9, A0A022RG31, A0A022RIM2, A0A022RK09, A0A022RPZ6, A0A022RR34, A0A022RSB3, A0A022S0Q8 -> Mixed, incl. Glycosyltransferase BC10-like, and Domain of unknown function DUF4094
A0A022PZ02, A0A022Q0W6, A0A022Q2L7, A0A022Q2X5, A0A022Q7N9, A0A022QFQ8, A0A022QIA0, A0A022QM54, A0A022QPZ2, A0A022QPZ5, A0A022QXA9, A0A022R257, A0A022R532, A0A022R9R1, A0A022RAU7, A0A022RDD4, A0A022RES9, A0A022RIM2, A0A022RK09, A0A022RPZ6, A0A022RR34, A0A022RSB3, A0A022S0Q8 -> Mixed, incl. Glycosyltransferase BC10-like, and Domain of unknown function DUF4094
A0A022PZ02, A0A022Q0W6, A0A022Q2L7, A0A022Q2X5, A0A022Q7N9, A0A022QFQ8, A0A022QIA0, A0A022QM54, A0A022QPZ2, A0A022QPZ5, A0A022R532, A0A022R9R1, A0A022RDD4, A0A022RES9, A0A022RPZ6, A0A022RSB3, A0A022S0Q8 -> Mixed, incl. Glycosyltransferase-like KOBITO 1, and Glycosyltransferase BC10-like
A0A022PZ02, A0A022Q0W6, A0A022Q2L7, A0A022Q2X5, A0A022QFQ8, A0A022QM54, A0A022R532, A0A022R9R1, A0A022RES9, A0A022RPZ6, A0A022RSB3, A0A022S0Q8 -> Mostly uncharacterized, incl. Glycosyltransferase-like KOBITO 1, and Alpha/beta hydrolase domain-containing protein 18
A0A022Q2X5, A0A022QFQ8, A0A022QM54, A0A022R532, A0A022R9R1, A0A022RES9, A0A022RSB3 -> Mixed, incl. Glycosyltransferase-like KOBITO 1, and Alpha/beta hydrolase domain-containing protein 18
A0A022PVU2, A0A022Q3F3, A0A022QDZ7, A0A022QS04, A0A022R609, A0A022RG31 -> Mixed, incl. NADH-ubiquinone reductase complex 1 MLRQ subunit, and MICRORCHIDIA ATPase family
A0A022Q065, A0A022R3F3, A0A022R9X1, A0A022RXB5, A0A022RXN2, A0A022S077 -> Mixed, incl. Domain of unknown function DUF1664, and Membrane-anchored ubiquitin-fold protein
A0A022PT41, A0A022PUN8, A0A022PZX3, A0A022Q1T1, A0A022QBB3, A0A022QI92, A0A022QL06, A0A022QNI2, A0A022QNZ7, A0A022QPV2, A0A022QS54, A0A022R6S7, A0A022RN88, A0A022RSN2, A0A022RY11, A0A022S0G2 -> Mixed, incl. Agenet domain, and Tryptophan/tyrosine permease family
A0A022PT41, A0A022PUN8, A0A022Q1T1, A0A022QBB3, A0A022QI92, A0A022QL06, A0A022QNI2, A0A022QPV2, A0A022R6S7, A0A022RN88, A0A022RSN2 -> Mixed, incl. Tryptophan/tyrosine permease family, and Agenet domain
A0A022PT41, A0A022PUN8, A0A022QL06, A0A022QNI2, A0A022R6S7, A0A022RSN2 -> Mixed, incl. Respiratory supercomplex factor 2, mitochondrial, and E3 ubiquitin-protein ligase BIG BROTHER
A0A022PUJ8, A0A022Q1X0, A0A022R7F0, A0A022RAK9, A0A022RB27, A0A022RPH6 -> FFD box, and Helicase conserved C-terminal domain
A0A022PT93, A0A022PWW9, A0A022PXH0, A0A022PZN1, A0A022Q0K0, A0A022Q0V9, A0A022Q3B8, A0A022Q4T2, A0A022Q5C3, A0A022Q869, A0A022Q8L1, A0A022Q8S6, A0A022QAH5, A0A022QB73, A0A022QBE3, A0A022QBZ2, A0A022QDY4, A0A022QER9, A0A022QF39, A0A022QF82, A0A022QHI3, A0A022QIU3, A0A022QJY6, A0A022QK60, A0A022QQN2, A0A022QSW1, A0A022QV84, A0A022QWM7, A0A022QWU9, A0A022QYK0, A0A022R123, A0A022R247, A0A022R316, A0A022R3W0, A0A022R4Q2, A0A022R767, A0A022RA92, A0A022RDJ2, A0A022REN0, A0A022RIC2, A0A022RL39, A0A022RNG9, A0A022RRC1, A0A022RRU5, A0A022RS79, A0A022RSS0, A0A022RTW9, A0A022RWP4, A0A022RX43, A0A022S087, A0A022S190 -> Cytosolic small ribosomal subunit
A0A022PPD0, A0A022PPZ9, A0A022PTD7, A0A022PU38, A0A022PVR8, A0A022PX51, A0A022PXW0, A0A022PYD0, A0A022PZ98, A0A022Q274, A0A022Q317, A0A022Q6F8, A0A022Q7I1, A0A022Q8Q2, A0A022Q8R8, A0A022Q9K8, A0A022QBQ9, A0A022QDS4, A0A022QFH9, A0A022QIC8, A0A022QKP5, A0A022QM58, A0A022QN77, A0A022QNF6, A0A022QPG5, A0A022QSZ8, A0A022QX91, A0A022QYB2, A0A022QYP7, A0A022R167, A0A022R5S8, A0A022RAJ4, A0A022RDE2, A0A022REH8, A0A022RF23, A0A022RH76, A0A022RHT4, A0A022RID0, A0A022RJK7, A0A022RJX2, A0A022RK98, A0A022RNR1, A0A022RQ55, A0A022RSD3, A0A022RSX6, A0A022RZ65, A0A022S3Z3, A0A022S483 -> Mostly uncharacterized, incl. SBP domain, and CUE domain
A0A022PPD0, A0A022PPZ9, A0A022PTD7, A0A022PU38, A0A022PX51, A0A022PXW0, A0A022PYD0, A0A022PZ98, A0A022Q274, A0A022Q317, A0A022Q6F8, A0A022Q7I1, A0A022Q8R8, A0A022Q9K8, A0A022QBQ9, A0A022QDS4, A0A022QFH9, A0A022QIC8, A0A022QKP5, A0A022QM58, A0A022QN77, A0A022QNF6, A0A022QPG5, A0A022QSZ8, A0A022QX91, A0A022QYB2, A0A022QYP7, A0A022R167, A0A022R5S8, A0A022RDE2, A0A022REH8, A0A022RF23, A0A022RH76, A0A022RHT4, A0A022RID0, A0A022RK98, A0A022RNR1, A0A022RQ55, A0A022RSD3, A0A022RSX6, A0A022RZ65, A0A022S3Z3, A0A022S483 -> Mixed, incl. SBP domain, and CUE domain
A0A022PPD0, A0A022PPZ9, A0A022PTD7, A0A022PU38, A0A022PX51, A0A022PXW0, A0A022PYD0, A0A022PZ98, A0A022Q317, A0A022Q6F8, A0A022Q7I1, A0A022Q8R8, A0A022QBQ9, A0A022QDS4, A0A022QFH9, A0A022QIC8, A0A022QKP5, A0A022QM58, A0A022QN77, A0A022QNF6, A0A022QSZ8, A0A022QX91, A0A022QYB2, A0A022QYP7, A0A022R167, A0A022R5S8, A0A022RDE2, A0A022REH8, A0A022RF23, A0A022RHT4, A0A022RID0, A0A022RK98, A0A022RNR1, A0A022RQ55, A0A022RSD3, A0A022RZ65, A0A022S3Z3 -> Mixed, incl. SBP domain, and Transcription factor ILR3-like
A0A022PPD0, A0A022PPZ9, A0A022PTD7, A0A022PX51, A0A022PXW0, A0A022PYD0, A0A022PZ98, A0A022Q317, A0A022Q6F8, A0A022Q8R8, A0A022QDS4, A0A022QFH9, A0A022QIC8, A0A022QM58, A0A022QN77, A0A022QNF6, A0A022QSZ8, A0A022QYB2, A0A022QYP7, A0A022R167, A0A022R5S8, A0A022REH8, A0A022RHT4, A0A022RID0, A0A022RK98, A0A022RNR1, A0A022RQ55, A0A022RZ65 -> Mixed, incl. SBP domain, and Transcription factor ILR3-like
A0A022PTD7, A0A022PX51, A0A022PXW0, A0A022Q6F8, A0A022QIC8, A0A022QN77, A0A022QNF6, A0A022QSZ8, A0A022REH8, A0A022RID0, A0A022RK98, A0A022RQ55, A0A022RZ65 -> Mixed, incl. Regulation of vegetative phase change, and B3 domain-containing transcription factor LEC2-like
A0A022PXW0, A0A022Q6F8, A0A022QIC8, A0A022QN77, A0A022QNF6, A0A022RK98 -> Mixed, incl. Squamosa promoter-binding protein, and RING-variant domain
A0A022PPD0, A0A022PPZ9, A0A022PYD0, A0A022PZ98, A0A022Q8R8, A0A022QFH9, A0A022QYB2, A0A022QYP7, A0A022R167, A0A022RHT4 -> Mixed, incl. Transcription factor ILR3-like, and Basic leucine zipper 8/43
A0A022PPD0, A0A022PPZ9, A0A022PYD0, A0A022Q8R8, A0A022QYP7 -> Mixed, incl. Granum assembly, and Cas1p 10 TM acyl transferase domain
A0A022PU38, A0A022QBQ9, A0A022QKP5, A0A022QX91, A0A022RF23 -> Mixed, incl. Protein of unknown function DUF1997, and SBP domain
A0A022PVR8, A0A022Q8Q2, A0A022RAJ4, A0A022RJK7, A0A022RJX2 -> Sterile alpha motif., and Lupus La protein
A0A022PQ02, A0A022PRX7, A0A022PS69, A0A022PTE6, A0A022PTZ4, A0A022PVA0, A0A022PXP6, A0A022PXY8, A0A022PXZ4, A0A022Q140, A0A022Q2R6, A0A022Q4Q2, A0A022Q668, A0A022Q7P7, A0A022Q9T5, A0A022QB41, A0A022QE24, A0A022QEJ1, A0A022QGU6, A0A022QHQ2, A0A022QID9, A0A022QIX0, A0A022QJV4, A0A022QKA1, A0A022QL66, A0A022QM79, A0A022QN10, A0A022QND3, A0A022QRD2, A0A022QSF2, A0A022QTP3, A0A022QV02, A0A022QXD2, A0A022R061, A0A022R162, A0A022R5R6, A0A022R7B7, A0A022R7E5, A0A022R7F3, A0A022R7L1, A0A022R7R0, A0A022R9C5, A0A022RAG1, A0A022RCF9, A0A022RCT8, A0A022REI9, A0A022REP5, A0A022REY6, A0A022RKJ4, A0A022RMS5, A0A022RN36, A0A022RN50, A0A022RNX8, A0A022RRA9, A0A022RW68, A0A022RX57, A0A022RZR3, A0A022S0C5, A0A022S3R8, A0A022S5A0 -> Mostly uncharacterized, incl. Protein PLASTID MOVEMENT IMPAIRED 1-like, and Plant pleckstrin homology-like region
A0A022PQ02, A0A022PRX7, A0A022PS69, A0A022PTE6, A0A022PVA0, A0A022PXY8, A0A022PXZ4, A0A022Q140, A0A022Q2R6, A0A022Q7P7, A0A022Q9T5, A0A022QB41, A0A022QEJ1, A0A022QGU6, A0A022QID9, A0A022QIX0, A0A022QJV4, A0A022QL66, A0A022QM79, A0A022QN10, A0A022QND3, A0A022QRD2, A0A022QSF2, A0A022QXD2, A0A022R061, A0A022R162, A0A022R5R6, A0A022R7B7, A0A022R7L1, A0A022R7R0, A0A022R9C5, A0A022REI9, A0A022REP5, A0A022REY6, A0A022RKJ4, A0A022RMS5, A0A022RN36, A0A022RN50, A0A022RRA9, A0A022RW68, A0A022RX57, A0A022RZR3, A0A022S0C5, A0A022S3R8, A0A022S5A0 -> Mostly uncharacterized, incl. Protein PLASTID MOVEMENT IMPAIRED 1-like, and Plant pleckstrin homology-like region
A0A022PQ02, A0A022PS69, A0A022PTE6, A0A022PVA0, A0A022PXY8, A0A022PXZ4, A0A022Q2R6, A0A022Q7P7, A0A022Q9T5, A0A022QB41, A0A022QGU6, A0A022QID9, A0A022QIX0, A0A022QJV4, A0A022QL66, A0A022QM79, A0A022QN10, A0A022QND3, A0A022QRD2, A0A022QSF2, A0A022QXD2, A0A022R061, A0A022R162, A0A022R5R6, A0A022R7B7, A0A022R7L1, A0A022R7R0, A0A022R9C5, A0A022REI9, A0A022REP5, A0A022REY6, A0A022RMS5, A0A022RN36, A0A022RN50, A0A022RRA9, A0A022RW68, A0A022RX57, A0A022RZR3, A0A022S0C5, A0A022S5A0 -> Mostly uncharacterized, incl. Protein PLASTID MOVEMENT IMPAIRED 1-like, and Plant pleckstrin homology-like region
A0A022PQ02, A0A022PTE6, A0A022PVA0, A0A022PXZ4, A0A022Q2R6, A0A022Q7P7, A0A022Q9T5, A0A022QB41, A0A022QGU6, A0A022QID9, A0A022QIX0, A0A022QL66, A0A022QM79, A0A022QN10, A0A022QSF2, A0A022QXD2, A0A022R061, A0A022R162, A0A022R5R6, A0A022R7B7, A0A022R7L1, A0A022R7R0, A0A022R9C5, A0A022REI9, A0A022REP5, A0A022RMS5, A0A022S0C5 -> Mostly uncharacterized, incl. Protein PLASTID MOVEMENT IMPAIRED 1-like, and PAR1 protein
A0A022PQ02, A0A022PTE6, A0A022Q2R6, A0A022Q9T5, A0A022QIX0, A0A022QM79, A0A022QN10, A0A022QXD2, A0A022R061, A0A022R162, A0A022R7B7, A0A022R9C5, A0A022REI9, A0A022REP5 -> Mixed, incl. PAR1 protein, and Domain of unknown function DUF668
